Organism: Tsuneonella suprasediminis. Proteins placed by automatic annotation (unreviewed entries).

Sub-pathway: AMP from ADP
Step 1 of 1: adenylate kinase (EC 2.7.4.3). Genes: adk (D6858_02930, A0A419R4W0)
  AMP + ATP = 2 ADP [RHEA:12973]

Sub-pathway: AMP from adenine
Step 1 of 1: adenine phosphoribosyltransferase (EC 2.4.2.7). Genes: apt (D6858_04555, A0A419R3R2)
  AMP + diphosphate = 5-phospho-alpha-D-ribose 1-diphosphate + adenine [RHEA:16609]

Pathway: AMP biosynthesis via salvage pathway (purine metabolism) in Tsuneonella suprasediminis.
